KBase model GCF_000953015.1: Transport
Organism: Candidatus Methylopumilus turicensis
31 reactions and 11 genes.
The model file names no subsystems; reactions are grouped by the subsystem or pathway that their identifiers have in BiGG, VMH, KEGG or MetaCyc, so a group may be only a fragment of its pathway.

reaction | equation | compartment | EC | gene rule | PMID
rxn10344_c0: Lead (Pb+2) ABC transporter | H2O [cytosol] + ATP [cytosol] + Pb [cytosol] → ADP [cytosol] + Phosphate [cytosol] + H+ [cytosol] + Pb [extracellular space] | several | - | BN1209_RS02965 | -
rxn05542_c0: oligopeptide-transporting ATPase | H2O [cytosol] + ATP [cytosol] + L-alanylglycine [extracellular space] → ADP [cytosol] + Phosphate [cytosol] + H+ [cytosol] + L-alanylglycine [cytosol] | several | 3.6.3.23, 3.A.1.5.- | BN1209_RS04035 or BN1209_RS05325 or BN1209_RS03270 or BN1209_RS05045 | -
rxn05545_c0: Dipeptide transport via ABC system (ala-thr) | H2O [cytosol] + ATP [cytosol] + ala-L-Thr-L [extracellular space] → ADP [cytosol] + Phosphate [cytosol] + H+ [cytosol] + ala-L-Thr-L [cytosol] | several | 3.A.1.5.- | BN1209_RS04035 or BN1209_RS05325 or BN1209_RS03270 or BN1209_RS05045 | -
rxn05541_c0: Dipeptide transport via ABC system (ala-glu) | H2O [cytosol] + ATP [cytosol] + ala-L-glu-L [extracellular space] → ADP [cytosol] + Phosphate [cytosol] + H+ [cytosol] + ala-L-glu-L [cytosol] | several | 3.A.1.5.- | BN1209_RS04035 or BN1209_RS05325 or BN1209_RS03270 or BN1209_RS05045 | -
rxn05539_c0: oligopeptide-transporting ATPase | H2O [cytosol] + ATP [cytosol] + Cys-Gly [extracellular space] → ADP [cytosol] + Phosphate [cytosol] + H+ [cytosol] + Cys-Gly [cytosol] | several | 3.6.3.23, 3.A.1.5.- | BN1209_RS04035 or BN1209_RS05325 or BN1209_RS03270 or BN1209_RS05045 | -
rxn05466_c0: Ammonia transport via diffusion | NH3 [extracellular space] ⇌ NH3 [cytosol] | several | - | BN1209_RS03330 and BN1209_RS08395 | -
rxn05535_c0: oligopeptide-transporting ATPase | H2O [cytosol] + ATP [cytosol] + Gly-Met [extracellular space] → ADP [cytosol] + Phosphate [cytosol] + H+ [cytosol] + Gly-Met [cytosol] | several | 3.6.3.23, 3.A.1.5.- | BN1209_RS04035 or BN1209_RS05325 or BN1209_RS03270 or BN1209_RS05045 | -
rxn10113_c0: cytochrome oxidase bo3 (ubiquinol-8: 2.5 protons) | 0.5 O2 [cytosol] + 2.5 H+ [cytosol] + Ubiquinol-8 [cytosol] → H2O [cytosol] + 2.5 H+ [extracellular space] + Ubiquinone-8 [cytosol] | several | - | BN1209_RS01065 and BN1209_RS01060 | -
rxn05533_c0: oligopeptide-transporting ATPase | H2O [cytosol] + ATP [cytosol] + ala-L-asp-L [extracellular space] → ADP [cytosol] + Phosphate [cytosol] + H+ [cytosol] + ala-L-asp-L [cytosol] | several | 3.6.3.23, 3.A.1.5.- | BN1209_RS04035 or BN1209_RS05325 or BN1209_RS03270 or BN1209_RS05045 | -
rxn12850_c0: Gly-Phe ABC transporters | H2O [cytosol] + ATP [cytosol] + Gly-Phe [extracellular space] → ADP [cytosol] + Phosphate [cytosol] + H+ [cytosol] + Gly-Phe [cytosol] | several | 3.A.1.5.- | BN1209_RS04035 or BN1209_RS05325 or BN1209_RS03270 or BN1209_RS05045 | -
rxn12848_c0: Gly-Cys ABC transporters | H2O [cytosol] + ATP [cytosol] + Gly-Cys [extracellular space] → ADP [cytosol] + Phosphate [cytosol] + H+ [cytosol] + Gly-Cys [cytosol] | several | 3.A.1.5.- | BN1209_RS04035 or BN1209_RS05325 or BN1209_RS03270 or BN1209_RS05045 | -
rxn05547_c0: oligopeptide-transporting ATPase | H2O [cytosol] + ATP [cytosol] + Gly-Gln [extracellular space] → ADP [cytosol] + Phosphate [cytosol] + H+ [cytosol] + Gly-Gln [cytosol] | several | 3.6.3.23, 3.A.1.5.- | BN1209_RS04035 or BN1209_RS05325 or BN1209_RS03270 or BN1209_RS05045 | -
rxn10571_c0: Mg2+-importing ATPase | H2O [cytosol] + ATP [cytosol] + Mg [extracellular space] → ADP [cytosol] + Phosphate [cytosol] + H+ [cytosol] + Mg [cytosol] | several | 3.6.3.2, 7.2.2.m | - | -
rxn12851_c0: Gly-Try ABC transporters | H2O [cytosol] + ATP [cytosol] + Gly-Tyr [extracellular space] → ADP [cytosol] + Phosphate [cytosol] + H+ [cytosol] + Gly-Tyr [cytosol] | several | 3.A.1.5.- | BN1209_RS04035 or BN1209_RS05325 or BN1209_RS03270 or BN1209_RS05045 | -
rxn05544_c0: oligopeptide-transporting ATPase | H2O [cytosol] + ATP [cytosol] + Ala-Leu [extracellular space] → ADP [cytosol] + Phosphate [cytosol] + H+ [cytosol] + Ala-Leu [cytosol] | several | 3.6.3.23, 3.A.1.5.- | BN1209_RS04035 or BN1209_RS05325 or BN1209_RS03270 or BN1209_RS05045 | -
rxn05551_c0: ethanolamine transport in/out via proton symport | H+ [extracellular space] + Aminoethanol [extracellular space] ⇌ H+ [cytosol] + Aminoethanol [cytosol] | several | 2.A.3.5.- | BN1209_RS08420 | -
rxn05537_c0: oligopeptide-transporting ATPase | H2O [cytosol] + ATP [cytosol] + gly-asp-L [extracellular space] → ADP [cytosol] + Phosphate [cytosol] + H+ [cytosol] + gly-asp-L [cytosol] | several | 3.6.3.23 | BN1209_RS04035 or BN1209_RS05325 or BN1209_RS03270 or BN1209_RS05045 | -
rxn05538_c0: Dipeptide transport via ABC system (gly-pro-L) | H2O [cytosol] + ATP [cytosol] + gly-pro-L [extracellular space] → ADP [cytosol] + Phosphate [cytosol] + H+ [cytosol] + gly-pro-L [cytosol] | several | 3.A.1.5.- | BN1209_RS04035 or BN1209_RS05325 or BN1209_RS03270 or BN1209_RS05045 | -
rxn12849_c0: Gly-Leu ABC transporters | H2O [cytosol] + ATP [cytosol] + Gly-Leu [extracellular space] → ADP [cytosol] + Phosphate [cytosol] + H+ [cytosol] + Gly-Leu [cytosol] | several | 3.A.1.5.- | BN1209_RS04035 or BN1209_RS05325 or BN1209_RS03270 or BN1209_RS05045 | -
rxn05468_c0: O2 transport via diffusion | O2 [extracellular space] ⇌ O2 [cytosol] | several | - | - | -
rxn05534_c0: Dipeptide transport via ABC system (gly-glu) | H2O [cytosol] + ATP [cytosol] + gly-glu-L [extracellular space] → ADP [cytosol] + Phosphate [cytosol] + H+ [cytosol] + gly-glu-L [cytosol] | several | - | BN1209_RS04035 or BN1209_RS05325 or BN1209_RS03270 or BN1209_RS05045 | -
rxn05540_c0: oligopeptide-transporting ATPase | H2O [cytosol] + ATP [cytosol] + Ala-Gln [extracellular space] → ADP [cytosol] + Phosphate [cytosol] + H+ [cytosol] + Ala-Gln [cytosol] | several | 3.6.3.23, 3.A.1.5.- | BN1209_RS04035 or BN1209_RS05325 or BN1209_RS03270 or BN1209_RS05045 | -
rxn05536_c0: Dipeptide transport via ABC system (met-ala) | H2O [cytosol] + ATP [cytosol] + met-L-ala-L [extracellular space] → ADP [cytosol] + Phosphate [cytosol] + H+ [cytosol] + met-L-ala-L [cytosol] | several | 3.A.1.5.- | BN1209_RS04035 or BN1209_RS05325 or BN1209_RS03270 or BN1209_RS05045 | -
rxn05546_c0: Dipeptide transport via ABC system (gly-asn) | H2O [cytosol] + ATP [cytosol] + gly-asn-L [extracellular space] → ADP [cytosol] + Phosphate [cytosol] + H+ [cytosol] + gly-asn-L [cytosol] | several | 3.A.1.5.- | BN1209_RS04035 or BN1209_RS05325 or BN1209_RS03270 or BN1209_RS05045 | -
rxn05543_c0: oligopeptide-transporting ATPase | H2O [cytosol] + ATP [cytosol] + Ala-His [extracellular space] → ADP [cytosol] + Phosphate [cytosol] + H+ [cytosol] + Ala-His [cytosol] | several | 3.6.3.23, 3.A.1.5.- | BN1209_RS04035 or BN1209_RS05325 or BN1209_RS03270 or BN1209_RS05045 | -
rxn05467_c0: CO2 transporter via diffusion | CO2 [extracellular space] ⇌ CO2 [cytosol] | several | - | - | -
rxn10473_c0: chlorideion transport out via diffusion | Cl- [extracellular space] → Cl- [cytosol] | several | - | - | -
rxn10868_c0: ammonium transport out via K+ antiport | NH3 [cytosol] + K+ [extracellular space] → NH3 [extracellular space] + K+ [cytosol] | several | - | - | -
rxn10474_c0: cobalt transport in/out via permease (no H+) | Co2+ [extracellular space] → Co2+ [cytosol] | several | - | - | -
rxn10481_c0: Copper transport via ABC system | H2O [cytosol] + ATP [cytosol] + Cu2+ [extracellular space] → ADP [cytosol] + Phosphate [cytosol] + Cu2+ [cytosol] + H+ [cytosol] | several | - | BN1209_RS02965 and BN1209_RS06755 | -
rxn05528_c0: Copper-transporting ATPase | H2O [cytosol] + ATP [cytosol] + Cu2+ [cytosol] → ADP [cytosol] + Phosphate [cytosol] + Cu2+ [extracellular space] + H+ [cytosol] | several | 3.6.3.-, 3.6.3.4, 3.A.3.-.- | BN1209_RS02965 and BN1209_RS06755 | -

Genes: BN1209_RS02965, BN1209_RS04035, BN1209_RS05325, BN1209_RS03270, BN1209_RS05045, BN1209_RS06755, BN1209_RS03330, BN1209_RS08395, BN1209_RS01065, BN1209_RS01060, BN1209_RS08420